Myo-inositol biosynthesis in Fasciola hepatica

Class: Polyol metabolism. Proteins placed by automatic annotation (unreviewed entries).

Sub-pathway: myo-inositol from D-glucose 6-phosphate
Step 2 of 2: inositol-phosphate phosphatase (EC 3.1.3.25). Genes: D915_005199 (A0A4E0RTJ8)
  a myo-inositol phosphate + H2O = myo-inositol + phosphate [RHEA:24056]
